L-arginine biosynthesis in Pseudoxanthomonas wuyuanensis

Class: Amino-acid biosynthesis. Proteins placed by automatic annotation (unreviewed entries).

Sub-pathway: N(2)-acetyl-L-ornithine from L-glutamate
Step 2 of 4: acetylglutamate kinase (EC 2.7.2.8). Genes: SAMN06296416_101232 (A0A286CW81)
  N-acetyl-L-glutamate + ATP = N-acetyl-L-glutamyl 5-phosphate + ADP [RHEA:14629]
Step 3 of 4: N-acetyl-gamma-glutamyl-phosphate reductase (EC 1.2.1.38). Genes: argC (SAMN06296416_101234, A0A286CW79)
  N-acetyl-L-glutamate 5-semialdehyde + phosphate + NADP(+) = N-acetyl-L-glutamyl 5-phosphate + NADPH + H(+) [RHEA:21588]
Step 4 of 4: acetylornithine transaminase (EC 2.6.1.11). Genes: argD (SAMN06296416_102248, A0A286D396)
  N(2)-acetyl-L-ornithine + 2-oxoglutarate = N-acetyl-L-glutamate 5-semialdehyde + L-glutamate [RHEA:18049]

Sub-pathway: carbamoyl phosphate from bicarbonate
Step 1 of 1: carbamoyl-phosphate synthase (glutamine-hydrolyzing) (EC 6.3.5.5). Genes: carA (SAMN06296416_101577, A0A286CY56)
  hydrogencarbonate + L-glutamine + 2 ATP + H2O = carbamoyl phosphate + L-glutamate + 2 ADP + phosphate + 2 H(+) [RHEA:18633]
  L-glutamine + H2O = L-glutamate + NH4(+) [RHEA:15889]
Step 1 of 1: carbamoyl-phosphate synthase (glutamine-hydrolyzing) (EC 6.3.5.5); carbamoyl-phosphate synthase (ammonia) (EC 6.3.4.16). Genes: carB (SAMN06296416_101579, A0A286CY85)
  hydrogencarbonate + L-glutamine + 2 ATP + H2O = carbamoyl phosphate + L-glutamate + 2 ADP + phosphate + 2 H(+) [RHEA:18633]
  hydrogencarbonate + NH4(+) + 2 ATP = carbamoyl phosphate + 2 ADP + phosphate + 2 H(+) [RHEA:18029]

Sub-pathway: L-arginine from L-ornithine and carbamoyl phosphate
Step 2 of 3: argininosuccinate synthase (EC 6.3.4.5). Genes: argG (SAMN06296416_101230, A0A286CWA0)
  L-citrulline + L-aspartate + ATP = 2-(N(omega)-L-arginino)succinate + AMP + diphosphate + H(+) [RHEA:10932]
Step 3 of 3: argininosuccinate lyase (EC 4.3.2.1). Genes: argH (SAMN06296416_101235, A0A286CW98)
  2-(N(omega)-L-arginino)succinate = fumarate + L-arginine [RHEA:24020]

Not placed at a step:
Member: N-acetylornithine carbamoyltransferase (EC 2.1.3.9). Genes: argF' (SAMN06296416_101229, A0A286CW55)
  N(2)-acetyl-L-ornithine + carbamoyl phosphate = N(2)-acetyl-L-citrulline + phosphate + H(+) [RHEA:18609]
Member. Genes: argE' (SAMN06296416_101231, A0A286CW87)
  N(2)-acetyl-L-citrulline + H2O = L-citrulline + acetate [RHEA:61092]
